L-histidine biosynthesis in Mycolicibacterium holsaticum

Class: Amino-acid biosynthesis. Proteins placed by automatic annotation (unreviewed entries).

Sub-pathway: L-histidine from 5-phospho-alpha-D-ribose 1-diphosphate
Step 1 of 9: ATP phosphoribosyltransferase (EC 2.4.2.17). Genes: hisG (BHQ17_19175, A0A1E3RCV8)
  1-(5-phospho-beta-D-ribosyl)-ATP + diphosphate = 5-phospho-alpha-D-ribose 1-diphosphate + ATP [RHEA:18473]
Step 2 of 9: phosphoribosyl-ATP diphosphatase (EC 3.6.1.31). Genes: hisE (BHQ17_19180, A0A1E3RBS1)
  1-(5-phospho-beta-D-ribosyl)-ATP + H2O = 1-(5-phospho-beta-D-ribosyl)-5'-AMP + diphosphate + H(+) [RHEA:22828]
Step 3 of 9: phosphoribosyl-AMP cyclohydrolase (EC 3.5.4.19); phosphoribosyl-ATP diphosphatase (EC 3.6.1.31). Genes: hisI (BHQ17_26095, A0A1E3R5V3)
  1-(5-phospho-beta-D-ribosyl)-5'-AMP + H2O = 1-(5-phospho-beta-D-ribosyl)-5-[(5-phospho-beta-D-ribosylamino)methylideneamino]imidazole-4-carboxamide [RHEA:20049]
  1-(5-phospho-beta-D-ribosyl)-ATP + H2O = 1-(5-phospho-beta-D-ribosyl)-5'-AMP + diphosphate + H(+) [RHEA:22828]
Step 4 of 9: 1-(5-phosphoribosyl)-5-[(5-phosphoribosylamino)methylideneamino]imidazole-4-carboxamide isomerase (EC 5.3.1.16); phosphoribosylanthranilate isomerase (EC 5.3.1.24). Genes: priA (BHQ17_26110, A0A1E3R4B0)
  1-(5-phospho-beta-D-ribosyl)-5-[(5-phospho-beta-D-ribosylamino)methylideneamino]imidazole-4-carboxamide = 5-[(5-phospho-1-deoxy-D-ribulos-1-ylimino)methylamino]-1-(5-phospho-beta-D-ribosyl)imidazole-4-carboxamide [RHEA:15469]
  N-(5-phospho-beta-D-ribosyl)anthranilate = 1-(2-carboxyphenylamino)-1-deoxy-D-ribulose 5-phosphate [RHEA:21540]
Step 5 of 9: imidazole glycerol-phosphate synthase (EC 4.3.2.10). Genes: hisF (BHQ17_26100, A0A1E3R4F1)
  5-[(5-phospho-1-deoxy-D-ribulos-1-ylimino)methylamino]-1-(5-phospho-beta-D-ribosyl)imidazole-4-carboxamide + L-glutamine = D-erythro-1-(imidazol-4-yl)glycerol 3-phosphate + 5-amino-1-(5-phospho-beta-D-ribosyl)imidazole-4-carboxamide + L-glutamate + H(+) [RHEA:24793]
Step 5 of 9: imidazole glycerol-phosphate synthase (EC 4.3.2.10); glutaminase (EC 3.5.1.2). Genes: hisH (BHQ17_26115, A0A1E3R4B7)
  5-[(5-phospho-1-deoxy-D-ribulos-1-ylimino)methylamino]-1-(5-phospho-beta-D-ribosyl)imidazole-4-carboxamide + L-glutamine = D-erythro-1-(imidazol-4-yl)glycerol 3-phosphate + 5-amino-1-(5-phospho-beta-D-ribosyl)imidazole-4-carboxamide + L-glutamate + H(+) [RHEA:24793]
  L-glutamine + H2O = L-glutamate + NH4(+) [RHEA:15889]
Step 6 of 9: imidazoleglycerol-phosphate dehydratase (EC 4.2.1.19). Genes: hisB (BHQ17_26120, A0A1E3R5R0)
  D-erythro-1-(imidazol-4-yl)glycerol 3-phosphate = 3-(imidazol-4-yl)-2-oxopropyl phosphate + H2O [RHEA:11040]
Step 7 of 9: histidinol-phosphate transaminase (EC 2.6.1.9). Genes: hisC (BHQ17_26125, A0A1E3R4B4)
  L-histidinol phosphate + 2-oxoglutarate = 3-(imidazol-4-yl)-2-oxopropyl phosphate + L-glutamate [RHEA:23744]
Step 8 of 9: histidinol-phosphatase (EC 3.1.3.15). Genes: BHQ17_01960 (A0A1E3S3A3)
  L-histidinol phosphate + H2O = L-histidinol + phosphate [RHEA:14465]
